Organism: Marchantia polymorpha
Source: MapMan bin assignment (MapMan store resource 538)

Genes assigned to this bin (1):
- mapoly0005s0142

MapMan bin: Lipid metabolism > glycerolipid metabolism > phosphatidylcholine biosynthesis > choline homeostasis > choline kinase
Identifier: 5.2.5.5.2
Parent bin: Lipid metabolism > glycerolipid metabolism > phosphatidylcholine biosynthesis > choline homeostasis
